Bacillus velezensis B25
=======================

Carbohydrate-active enzymes of this genome, by CAZy family (locus or protein name [GenBank protein]).
Taxonomy ID: 492670
Lineage: cellular organisms; Bacteria; Bacillati; Bacillota; Bacilli; Caryophanales; Bacillaceae; Bacillus; Bacillus subtilis group; Bacillus amyloliquefaciens group
Glycoside Hydrolases (GH) in 37 proteins; GlycosylTransferases (GT) in 41 proteins; Polysaccharide Lyases (PL) in 3 proteins; Carbohydrate Esterases (CE) in 8 proteins; Auxiliary Activitys (AA) in 1 proteins; Carbohydrate-Binding Modules (CBM) in 17 proteins

GH1 (3): BAMMD1_1138 (LacG) [CUX93045.1]; BAMMD1_1881 (BglA) [CUX93785.1]; BAMMD1_3509 (GmuD) [CUX95398.1]
GH3 (1): BAMMD1_0179 (NagZ) [CUX92105.1]
GH4 (3): BAMMD1_2657 (MelA) [CUX94553.1]; BAMMD1_3494 (LicH) [CUX95383.1]; BAMMD1_0772 (MalA) [CUX92686.1]
GH5+CBM3 (1): BAMMD1_1755 (EglS) [CUX93659.1]
GH11 (1): BAMMD1_3310 (XynA) [CUX95199.1]
GH13 (3): BAMMD1_2746 (YugT) [CUX94638.1]; BAMMD1_0266 (YcdG) [CUX92190.1]; BAMMD1_0735 (TreA) [CUX92649.1]
GH13+CBM26 (1): BAMMD1_0284 (AmyE) [CUX92208.1]
GH16 (1): BAMMD1_3541 (BglS) [CUX95429.1]
GH23 (2): BAMMD1_1831 (YocA) [CUX93735.1]; BAMMD1_1083 (YjbJ) [CUX92991.1]
GH26 (1): BAMMD1_3512 (GmuG) [CUX95401.1]
GH30 (2): BAMMD1_1880 [CUX93784.1]; BAMMD1_1760 (XynC) [CUX93664.1]
GH32 (3): BAMMD1_3095 (CscA) [CUX94985.1]; BAMMD1_3452 (SacA) [CUX95341.1]; BAMMD1_3680 (LevB) [CUX95566.1]
GH43 (2): BAMMD1_2525 (AbnA) [CUX94423.1]; BAMMD1_3565 (AbnB) [CUX95453.1]
GH43+CBM6 (1): BAMMD1_1761 (XynD) [CUX93665.1]
GH43+CBM91 (1): BAMMD1_1687 (XynB) [CUX93591.1]
GH46 (1): BAMMD1_2891 (CsN) [CUX94781.1]
GH51 (2): BAMMD1_2516 (AbfA) [CUX94414.1]; BAMMD1_2493 (XsA) [CUX94391.1]
GH53 (1): BAMMD1_1132 [CUX93039.1]
GH68 (1): BAMMD1_3679 (SacB) [CUX95565.1]
GH73 (2): BAMMD1_2730 (LytG) [CUX94622.1]; BAMMD1_3215 (LytD) [CUX95104.1]
GH126 (1): BAMMD1_0401 (YdaJ) [CUX92322.1]
GH171 (1): BAMMD1_0178 (YbbC) [CUX92104.1]
GT1 (3): BAMMD1_1861 (YojK) [CUX93765.1]; BAMMD1_1150 (PpuG) [CUX93057.1]; BAMMD1_0550 (YdhE) [CUX92469.1]
GT2 (15): BAMMD1_3440 (SpsA) [CUX95329.1]; BAMMD1_3073 (EpsH) [CUX94963.1]; BAMMD1_0803 (CsbB) [CUX92717.1]; BAMMD1_3210 (GgaA) [CUX95099.1]; BAMMD1_3220 [CUX95109.1]; BAMMD1_3071 (EpsJ) [CUX94961.1]; BAMMD1_3194 (TuaG) [CUX95083.1]; BAMMD1_3446 (YwdF) [CUX95335.1]; BAMMD1_1256 [CUX93162.1]; BAMMD1_1906 (CgeD) [CUX93810.1]; BAMMD1_1229 (YkcC) [CUX93135.1]; BAMMD1_3076 (EpsE) [CUX94966.1]; BAMMD1_0404 (YdaM) [CUX92325.1]; BAMMD1_0687 (YfnE) [CUX92604.1]; BAMMD1_0694 [CUX92611.1]
GT4 (7): BAMMD1_3077 (EpsD) [CUX94967.1]; BAMMD1_3193 (TuaH) [CUX95082.1]; BAMMD1_3669 [CUX95555.1]; BAMMD1_3198 (TuaC) [CUX95087.1]; BAMMD1_3666 [CUX95552.1]; BAMMD1_3075 (EpsF) [CUX94965.1]; BAMMD1_1989 (BshA) [CUX93892.1]
GT8 (1): BAMMD1_3486 (GspA) [CUX95375.1]
GT26 (1): BAMMD1_3213 (TagA) [CUX95102.1]
GT28 (2): BAMMD1_1460 (MurG) [CUX93365.1]; BAMMD1_1934 (UgtP) [CUX93838.1]
GT51 (4): BAMMD1_1975 (PonA) [CUX93878.1]; BAMMD1_0959 (PbpF) [CUX92869.1]; BAMMD1_2771 (PbpD) [CUX94662.1]; BAMMD1_3392 (PbpG) [CUX95281.1]
GT119 (4): BAMMD1_3458 (RodA) [CUX95347.1]; BAMMD1_1459 (SpovE) [CUX93364.1]; BAMMD1_3301 (SpovE) [CUX95190.1]; BAMMD1_1421 (FtsW) [CUX93326.1]
GT122 (1): BAMMD1_3074 (EpsG) [CUX94964.1]
GTnc (3): BAMMD1_3434 (SpsG) [CUX95323.1]; BAMMD1_0688 (YfnD) [CUX92605.1]; BAMMD1_0686 (YfnF) [CUX92603.1]
PL1 (2): BAMMD1_3560 (PelB) [CUX95448.1]; BAMMD1_0704 (PeL) [CUX92621.1]
PL9 (1): BAMMD1_3163 (YwoF) [CUX95052.1]
CE4 (5): BAMMD1_1607 (YlxY) [CUX93511.1]; BAMMD1_2332 (NodB) [CUX94233.1]; BAMMD1_0913 (YheN) [CUX92823.1]; BAMMD1_0757 (PdaA) [CUX92671.1]; BAMMD1_0165 (PdaB) [CUX92092.1]
CE7 (1): BAMMD1_0298 (CaH) [CUX92221.1]
CE9 (1): BAMMD1_3136 (NagA) [CUX95026.1]
CE14 (1): BAMMD1_1990 (BshbA) [CUX93893.1]
AA10 (1): BAMMD1_1702 [CUX93606.1]
CBM50 (7): BAMMD1_1208 (XkdP) [CUX93114.1]; BAMMD1_2420 (SafA) [CUX94319.1]; BAMMD1_1181 (XlyB) [CUX93087.1]; BAMMD1_2044 (YpbE) [CUX93947.1]; BAMMD1_1336 (YkuD) [CUX93242.1]; BAMMD1_2448 [CUX94347.1]; BAMMD1_1221 (XlyA) [CUX93127.1]
CBM50+CBM50 (2): BAMMD1_0893 (LytE) [CUX92803.1]; BAMMD1_1837 (YocH) [CUX93741.1]
CBM50+CBM50+CBM50+CBM50 (1): BAMMD1_1860 (CwlS) [CUX93764.1]
CBM50+CBM50+CBM50+CBM50+CBM50 (1): BAMMD1_0888 (LytF) [CUX92798.1]
CBM50+CBM50+GH18 (2): BAMMD1_1266 (YdhD) [CUX93172.1]; BAMMD1_0019 (YaaH) [CUX91950.1]